One subsystem of EMBL GEMs Gordonia bronchialis DSM 43247, a genome-scale metabolic model of Gordonia bronchialis DSM 43247: 3 reactions and 7 genes.
The model file names no subsystems; reactions are grouped by the subsystem or pathway that their identifiers have in BiGG, VMH, KEGG or MetaCyc, so a group may be only a fragment of its pathway.

reaction | equation | compartment | EC | gene rule | PMID
Fatty acid  CoA ligase  hexadecanoate | ATP + CoA + Hexadecanoate (n-C16:0) -> AMP + Palmitoyl-CoA (n-C16:0CoA) + Diphosphate | cytosol | 6.2.1.3 | WP_012832882.1 or WP_012833216.1 or WP_012833799.1 or WP_012834318.1 or WP_012834661.1 or WP_012835535.1 | -
Fatty acid  CoA ligase  hexadecenoate | ATP + CoA + Hexadecenoate (n-C16:1) -> AMP + Hexadecenoyl-CoA (n-C16:1CoA) + Diphosphate | cytosol | - | WP_012832882.1 or WP_012833216.1 or WP_012834318.1 | -
Fatty acid  CoA ligase  octadecenoate | ATP + CoA + Octadecenoate (n-C18:1) -> AMP + Octadecenoyl-CoA (n-C18:1CoA) + Diphosphate | cytosol | - | WP_012832882.1 or WP_012833216.1 or WP_012834318.1 or WP_012834663.1 | -

Genes: WP_012832882.1, WP_012833216.1, WP_012833799.1, WP_012834318.1, WP_012834661.1, WP_012835535.1, WP_012834663.1

Subsystem: Fatty acid activation